CTP biosynthesis via de novo pathway in Mycoplasma miroungirhinis

Class: Pyrimidine metabolism. Proteins placed by automatic annotation (unreviewed entries).

Sub-pathway: UDP from UMP (UMPK route)
Step 1 of 1: UMP kinase (EC 2.7.4.22). Genes: pyrH (HLA92_02535, A0A6M4JEF0)
  UMP + ATP = UDP + ADP [RHEA:24400]

Sub-pathway: CTP from UDP
Step 2 of 2: CTP synthase (glutamine hydrolyzing) (EC 6.3.4.2). Genes: HLA92_01575 (A0A6M4JI43)
  UTP + L-glutamine + ATP + H2O = CTP + L-glutamate + ADP + phosphate + 2 H(+) [RHEA:26426]
